MapMan bin: Protein modification > phosphorylation > TKL protein kinase superfamily > protein kinase (LRR-IX)
Species: Medicago truncatula
Database: MapMan bin assignment (PLAZA 5.0)
Identifier: 18.4.1.9
Parent bin: Protein modification > phosphorylation > TKL protein kinase superfamily

Genes assigned to this bin (10):
- Medtr1g033000
- Medtr1g033010
- Medtr1g033040
- Medtr2g087230
- Medtr3g084510
- Medtr4g051605
- Medtr5g077430
- Medtr7g106210
- Medtr8g083240
- Medtr8g106100
